One carbon pool by folate in Cryptosporidium hominis TU502
Subsystem of Path2Models BMID000000141970, a genome-scale metabolic model of Cryptosporidium hominis TU502. It holds 16 reactions and 5 genes.
The model assigns no subsystems; reactions are grouped by the KEGG pathway of their KEGG reaction, so a group may be only a fragment of its pathway. Arrows are two-way because the pipeline did not curate directions.

- (6R)-5,10-methylenetetrahydrofolate + dUMP <=> dTMP + dihydrofolate(2-) in the intracellular. 5,10-Methylenetetrahydrofolate:dUMP C-methyltransferase (EC 2.1.1.45), encoded by Chro.40506.
- H(+) + NADH(2-) + dihydrofolate(2-) <=> (6S)-5,6,7,8-tetrahydrofolate + NAD(+) in the intracellular. 5,6,7,8-tetrahydrofolate:NAD+ oxidoreductase (EC 1.5.1.3), encoded by Chro.40506.
- H(+) + NADH(2-) + folate <=> dihydrofolate(2-) + NAD(+) in the intracellular. dihydrofolate:NAD+ oxidoreductase (EC 1.5.1.3), encoded by Chro.40506.
- H(+) + dihydrofolate(2-) + NADPH <=> NADP(+) + (6S)-5,6,7,8-tetrahydrofolate in the intracellular. 5,6,7,8-tetrahydrofolate:NADP+ oxidoreductase (EC 1.5.1.3), encoded by Chro.40506 or MetaCyc_CHRO_40506_MONOMER.
- H(+) + NADPH + folate <=> dihydrofolate(2-) + NADP(+) in the intracellular. dihydrofolate:NADP+ oxidoreductase (EC 1.5.1.3), encoded by Chro.40506.
- 2 H(+) + 2 NADPH + folate <=> 2 NADP(+) + (6S)-5,6,7,8-tetrahydrofolate in the intracellular. 5,6,7,8-tetrahydrofolate:NADP+ oxidoreductase (EC 1.5.1.3), encoded by Chro.40506.
- (6R)-5,10-methylenetetrahydrofolate + NADP(+) <=> (6R)-5,10-methenyltetrahydrofolate + NADPH in the intracellular. 5,10-methylenetetrahydrofolate:NADP+ oxidoreductase (EC 1.5.1.5), no gene assigned.
- H2O + (6R)-5,10-methenyltetrahydrofolate <=> H(+) + 10-formyltetrahydrofolate(2-) in the intracellular. 5,10-Methenyltetrahydrofolate 5-hydrolase (decyclizing) (EC 3.5.4.9, 6.3.4.3), no gene assigned.
- ATP + formate + (6S)-5,6,7,8-tetrahydrofolate <=> 10-formyltetrahydrofolate(2-) + ADP + phosphate in the intracellular. Formate:tetrahydrofolate ligase (ADP-forming) (EC 3.5.4.9, 6.3.4.3), no gene assigned.
- H(+) + N(2)-formyl-N(1)-(5-phospho-D-ribosyl)glycinamide(2-) + (6S)-5,6,7,8-tetrahydrofolate <=> 10-formyltetrahydrofolate(2-) + N(1)-(5-phospho-D-ribosyl)glycinamide(1-) in the intracellular. 10-Formyltetrahydrofolate:5'-phosphoribosylglycinamide formyltransferase (EC 2.1.2.2), no gene assigned.
- 10-formyltetrahydrofolate(2-) + 5-amino-1-(5-phospho-D-ribosyl)imidazole-4-carboxamide(2-) <=> 5-formamido-1-(5-phospho-D-ribosyl)imidazole-4-carboxamide(2-) + (6S)-5,6,7,8-tetrahydrofolate in the intracellular. 10-Formyltetrahydrofolate:5'-phosphoribosyl-5-amino-4-imidazolecarboxamide formyltransferase (EC 2.1.2.3), no gene assigned.
- (6R)-5,10-methylenetetrahydrofolate + H2O + glycine <=> L-serine + (6S)-5,6,7,8-tetrahydrofolate in the intracellular. 5,10-Methylenetetrahydrofolate:glycine hydroxymethyltransferase (EC 2.1.2.1), encoded by Chro.80306 or MetaCyc_CHRO_80306_MONOMER or MetaCyc_CHRO_80302_MONOMER.
- 2 H(+) + 2 NADH(2-) + folate <=> (6S)-5,6,7,8-tetrahydrofolate + 2 NAD(+) in the intracellular. 5,6,7,8-tetrahydrofolate:NAD+ oxidoreductase (EC 1.5.1.3), encoded by Chro.40506.
- H(+) + NADH(2-) + (6R)-5,10-methylenetetrahydrofolate <=> 5-methyltetrahydrofolate(2-) + NAD(+) in the intracellular. 5-methyltetrahydrofolate:NAD+ oxidoreductase (EC 1.5.1.20), no gene assigned.
- D-alanine zwitterion + (6R)-5,10-methylenetetrahydrofolate + H2O <=> 2-methylserine zwitterion + (6S)-5,6,7,8-tetrahydrofolate in the intracellular. 5,10-Methylenetetrahydrofolate:D-alanine 2-hydroxymethyltransferase (EC 2.1.2.7), encoded by Chro.80306.
- NH4(+) + dihydrolipoylprotein + (6R)-5,10-methylenetetrahydrofolate <=> (6S)-5,6,7,8-tetrahydrofolate + S(8)-aminomethyldihydrolipoylprotein in the intracellular. S-aminomethyldihydrolipoylprotein:(6S)-tetrahydrofolate aminomethyltransferase (ammonia-forming) (EC 2.1.2.10), encoded by Chro.80306.

Genes: Chro.40506, Chro.80306, MetaCyc_CHRO_80306_MONOMER, MetaCyc_CHRO_80302_MONOMER, MetaCyc_CHRO_40506_MONOMER